Nucleotide interconversion in Staphylococcus capitis SK14
Subsystem of AGORA2 Staphylococcus capitis SK14, a genome-scale metabolic model of Staphylococcus capitis SK14, version 2.01. It holds 74 reactions and 51 genes.

1. 2,3-Cyclic UMP 3-nucleotidohydrolase (23PDE2), EC 3.1.4.16
   2,3-cyclic UMP(1-) + H2O → 3-UMP(2-) + H+  (cytosol)
   Genes: STACA0001_RS02200 or STACA0001_RS07530
   MetaNetX MNXR34

2. 2,3-Cyclic CMP 3-nucleotidohydrolase (23PDE4), EC 3.1.4.16
   2,3-Cyclic CMP + H2O → 3-cmp + H+  (cytosol)
   Genes: STACA0001_RS02200 or STACA0001_RS07530
   MetaNetX MNXR35

3. 2,3-Cyclic AMP 3-nucleotidohydrolase (23PDE7), EC 3.1.4.16
   2,3-Cyclic AMP + H2O → 3-AMP(2-) + H+  (cytosol)
   Genes: STACA0001_RS02200 or STACA0001_RS07530
   MetaNetX MNXR36

4. 2,3-Cyclic GMP 3-nucleotidohydrolase (23PDE9), EC 3.1.4.16
   2,3-Cyclic GMP + H2O → 3-GMP + H+  (cytosol)
   Genes: STACA0001_RS07530 or STACA0001_RS02200
   MetaNetX MNXR37

5. Adenylate Kinase (ADK1), EC 2.7.4.3
   AMP + ATP ⇌ 2 ADP  (cytosol)
   Genes: 553212.3.395_17.peg
   Rhea 12976; KEGG R00127; MetaNetX MNXR95450

6. adenylate kinase (Inorganic triphosphate) (ADK2), EC 2.7.4.3
   AMP + triphosphate(5-) ⇌ ADP + Diphosphate  (cytosol)
   Genes: STACA0001_RS01935 or WP_002432905.1
   MetaNetX MNXR480

7. Adentylate Kinase (GTP) (ADK3), EC 2.7.4.10, 2.7.4.4
   AMP + GTP ⇌ ADP + GDP  (cytosol)
   Genes: 553212.3.395_17.peg
   MetaNetX MNXR95452

8. Adenylate Cyclase (ADNCYC), EC 4.6.1.1
   ATP → 3,5-cyclic AMP(1-) + Diphosphate  (cytosol)
   Genes: (WP_002433319.1 or STACA0001_RS02295) or (STACA0001_RS02295 or WP_002433319.1)
   Rhea 15392; KEGG R00089; MetaNetX MNXR95444

9. ADPribose Diphosphatase (ADPRDP), EC 3.6.1.13
   ADPribose + H2O → AMP + 2 H+ + alpha-D-Ribose 5-phosphate  (cytosol)
   Genes: WP_002433666.1 or STACA0001_RS05140
   MetaNetX MNXR95480

10. 3, 5-Bisphosphate Nucleotidase (BPNT), EC 3.1.3.7, 3.1.3.97
   H2O + adenosine 3,5-bismonophosphate(4-) → AMP + phosphate  (cytosol)
   Rhea 10043; KEGG R00188; MetaNetX MNXR96321

11. ATPcytidine 5-Phosphotransferase (CYTDK1), EC 2.7.1.213, 2.7.1.48
   ATP + Cytidine → ADP + CMP + H+  (cytosol)
   Genes: STACA0001_RS09750 or WP_002436118.1
   Rhea 24677; KEGG R00513; MetaNetX MNXR97041

12. cytidine kinase (GTP) (CYTDK2), EC 2.7.1.213, 2.7.1.48
   Cytidine + GTP → CMP + GDP + H+  (cytosol)
   Genes: STACA0001_RS09750 or WP_002436118.1
   Rhea 28165; KEGG R00517; MetaNetX MNXR97042

13. Cytidylate Kinase (CMP) (CYTK1), EC 2.7.4.14, 2.7.4.25
   ATP + CMP ⇌ ADP + CDP  (cytosol)
   Genes: STACA0001_RS05060 or WP_002433890.1
   Rhea 11603; KEGG R00512; MetaNetX MNXR97047

14. adenylate kinase (CTP) (ADK5)
   AMP + CTP ⇌ ADP + CDP  (cytosol)
   Genes: 553212.3.395_17.peg

15. Nucleoside-Diphosphate Kinase (ATP:CDP) (NDPK3), EC 2.7.4.6
   ATP + CDP ⇌ ADP + CTP  (cytosol)
   Genes: STACA0001_RS05020 or WP_002433889.1
   Rhea 25240; KEGG R00570; MetaNetX MNXR101936

16. ribonucleoside-triphosphate reductase (CTP) (RNTR3), EC 1.17.4.2
   CTP + Reduced thioredoxin → dCTP + H2O + Oxidized thioredoxin  (cytosol)
   Genes: STACA0001_RS09780
   KEGG R02022; MetaNetX MNXR104076

17. adenylate kinase (dCTP) (ADK8)
   AMP + dCTP ⇌ ADP + dCDP  (cytosol)
   Genes: 553212.3.395_17.peg

18. Cytidylate Kinase (dCMP) (CYTK2), EC 2.7.4.13, 2.7.4.14, 2.7.4.25
   ATP + dCMP ⇌ ADP + dCDP  (cytosol)
   Genes: WP_002433890.1 or STACA0001_RS05060
   Rhea 25097; KEGG R01665; MetaNetX MNXR97053

19. Nucleoside-Diphosphate Kinase (ATP:dCDP) (NDPK7), EC 2.7.4.6
   ATP + dCDP ⇌ ADP + dCTP  (cytosol)
   Genes: STACA0001_RS05020 or WP_002433889.1
   Rhea 27681; KEGG R02326; MetaNetX MNXR101939

20. Ribonucleoside-Diphosphate Reductase (CDP) (RNDR3), EC 1.17.4.1
   CDP + Reduced thioredoxin → dCDP + H2O + Oxidized thioredoxin  (cytosol)
   Genes: STACA0001_RS03085 and STACA0001_RS03090 and STACA0001_RS03080
   KEGG R02024; MetaNetX MNXR104064

21. Deoxyuridine Kinase (ATP:Deoxyuridine) (DURIK1), EC 2.7.1.145, 2.7.1.21
   ATP + Deoxyuridine → ADP + dUMP + H+  (cytosol)
   Genes: (WP_002435782.1 or STACA0001_RS08800) or WP_002436172.1
   Rhea 28209; KEGG R02099; MetaNetX MNXR97817

22. Thymidylate Synthase (TMDS), EC 2.1.1.45
   dUMP + 5,10-Methylenetetrahydrofolate → 7,8-Dihydrofolate + dTMP  (cytosol)
   Genes: 553212.3.993_20.peg
   KEGG R02101; MetaNetX MNXR104889

23. DTMP Kinase (DTMPK), EC 2.7.4.12, 2.7.4.13, 2.7.4.9
   ATP + dTMP → ADP + dTDP  (cytosol)
   Genes: STACA0001_RS11245 or WP_002436838.1
   Rhea 13520; KEGG R02094; MetaNetX MNXR97804

24. adenylate kinase (dTTP) (ADK10)
   AMP + dTTP ⇌ ADP + dTDP  (cytosol)
   Genes: 553212.3.395_17.peg

25. Nucleoside-Diphosphate Kinase (ATP:dTDP) (NDPK4), EC 2.7.4.6
   ATP + dTDP ⇌ ADP + dTTP  (cytosol)
   Genes: STACA0001_RS05020 or WP_002433889.1
   Rhea 27685; KEGG R02093; MetaNetX MNXR101937

26. ATP:dUMP Phosphotransferase (URIDK3), EC 3.2.1.18
   ATP + dUMP ⇌ ADP + dUDP  (cytosol)
   Genes: (WP_002435146.1 or STACA0001_RS07900) or WP_002436838.1
   MetaNetX MNXR70065

27. adenylate kinase (dUTP) (ADK11)
   AMP + dUTP ⇌ ADP + dUDP  (cytosol)
   Genes: 553212.3.395_17.peg

28. Nucleoside-Diphosphate Kinase (ATP:dUDP) (NDPK6), EC 2.7.4.6
   ATP + dUDP ⇌ ADP + dUTP  (cytosol)
   Genes: STACA0001_RS05020 or WP_002433889.1
   Rhea 28585; KEGG R02331; MetaNetX MNXR101938

29. Deoxyuridine Phosphorylase (DURIPP), EC 2.4.2.1, 2.4.2.2, 2.4.2.3, 2.4.2.4
   Deoxyuridine + phosphate ⇌ 2-Deoxy-D-ribose 1-phosphate + uracil  (cytosol)
   Genes: STACA0001_RS08905 or (STACA0001_RS08895 or WP_002435504.1) or WP_002435867.1
   Rhea 22827; KEGG R02484; MetaNetX MNXR97818

30. Inosine hydrolase (INSH), EC 3.2.2.8
   H2O + Inosine → Hypoxanthine + D-ribose  (cytosol)
   Genes: STACA0001_RS08410 or WP_002436128.1
   MetaNetX MNXR69281

31. Nucleoside-Diphosphate Kinase (ATP:GDP) (NDPK1), EC 2.7.4.6
   ATP + GDP ⇌ ADP + GTP  (cytosol)
   Genes: STACA0001_RS05020 or WP_002433889.1
   Rhea 27689; KEGG R00330; MetaNetX MNXR96119

32. Nucleoside-Diphosphate Kinase (ATP:DIDP) (NDPK10), EC 2.7.4.6
   ATP + dIDP ⇌ ADP + dITP(4-)  (cytosol)
   Genes: WP_002433889.1
   Rhea 30942; KEGG R03530; MetaNetX MNXR101934

33. Nucleoside-Diphosphate Kinase (ATP:UDP) (NDPK2), EC 2.7.4.6
   ATP + UDP ⇌ ADP + UTP  (cytosol)
   Genes: 553212.3.1026_16.peg
   Rhea 25101; KEGG R00156; MetaNetX MNXR101935

34. CTP Synthase (NH3) (CTPS1), EC 6.3.4.2
   ATP + Ammonium + UTP → ADP + CTP + 2 H+ + phosphate  (cytosol)
   Genes: STACA0001_RS08840 or (STACA0001_RS02450 or WP_002433255.1)
   Rhea 16600; KEGG R00571; MetaNetX MNXR96944

35. UTPcytidine 5-phosphotransferase (CYTDK4), EC 2.7.1.48
   Cytidine + UTP → CMP + H+ + UDP  (cytosol)
   Genes: STACA0001_RS09750 or WP_002436118.1
   MetaNetX MNXR73672

36. ribonucleoside-triphosphate reductase (UTP) (RNTR4), EC 1.17.4.2
   Reduced thioredoxin + UTP → dUTP + H2O + Oxidized thioredoxin  (cytosol)
   Genes: STACA0001_RS09780
   KEGG R02023; MetaNetX MNXR104079

37. Uridine triphosphate:AMP phosphotransferase (UTPATPT), EC 2.7.4.10
   AMP + UTP ⇌ ADP + UDP  (cytosol)
   Genes: 553212.3.395_17.peg
   MetaNetX MNXR73615

38. ATP:nucleoside-phosphate phosphotransferase (NPPH)
   ATP + Nucleoside phosphate ⇌ ADP + Nucleoside diphosphate  (cytosol)
   Genes: STACA0001_RS07900 or WP_002435146.1

39. NTP phosphohydrolase (NTPPH)
   H2O + Nucleoside triphosphate ⇌ H+ + Nucleoside diphosphate + phosphate  (cytosol)
   Genes: WP_002435239.1

40. 5-Nucleotidase (AMP) (NTD7), EC 3.1.3.5
   AMP + H2O → Adenosine + phosphate  (cytosol)
   Genes: STACA0001_RS03980
   Rhea 29378; KEGG R00183; MetaNetX MNXR102037

41. Adenosine Kinase (ADNK1), EC 2.7.1.20, 2.7.1.74
   Adenosine + ATP → ADP + AMP + H+  (cytosol)
   Genes: STACA0001_RS09435 or WP_002436006.1
   Rhea 20827; KEGG R00185; MetaNetX MNXR95456

42. Purine-Nucleoside Phosphorylase (Adenosine) (PUNP1), EC 2.4.2.1
   Adenosine + phosphate ⇌ Adenine + alpha-D-Ribose 1-phosphate  (cytosol)
   Genes: STACA0001_RS08905 or WP_002435867.1
   Rhea 27645; KEGG R01561; MetaNetX MNXR103343

43. Purine-Nucleoside Phosphorylase (Xanthosine) (PUNP7), EC 2.4.2.-, 2.4.2.1
   phosphate + xanthosine ⇌ alpha-D-Ribose 1-phosphate + Xanthine  (cytosol)
   Genes: STACA0001_RS08905 or WP_002435867.1
   Rhea 27641; KEGG R02297; MetaNetX MNXR103349

44. Ribonucleoside-Diphosphate Reductase (ADP) (RNDR1), EC 1.17.4.1
   ADP + Reduced thioredoxin → dADP + H2O + Oxidized thioredoxin  (cytosol)
   Genes: STACA0001_RS03085 and STACA0001_RS03080 and STACA0001_RS03090
   KEGG R02017; MetaNetX MNXR104060

45. adenylate kinase (dATP) (ADK7)
   AMP + dATP ⇌ ADP + dADP  (cytosol)
   Genes: 553212.3.395_17.peg

46. guanylate kinase (GMPdATP) (GK2), EC 2.7.4.8
   dATP + GMP ⇌ dADP + GDP  (cytosol)
   Genes: STACA0001_RS07900 or WP_002435146.1
   MetaNetX MNXR69139

47. Nucleoside-Diphosphate Kinase (ATP:dADP) (NDPK8), EC 2.7.4.6
   ATP + dADP ⇌ ADP + dATP  (cytosol)
   Genes: STACA0001_RS05020 or WP_002433889.1
   Rhea 27677; KEGG R01137; MetaNetX MNXR101940

48. ATP:AMP Phosphotransferase Ec:2.7.4.11 (r0345)
   ATP + dAMP(2-) ⇌ ADP + dADP  (cytosol)
   Genes: STACA0001_RS01935 or WP_002432905.1
   MetaNetX MNXR68634

49. Ribonucleoside-Diphosphate Reductase (GDP) (RNDR2), EC 1.17.4.1
   GDP + Reduced thioredoxin → dGDP + H2O + Oxidized thioredoxin  (cytosol)
   Genes: STACA0001_RS03085 and STACA0001_RS03090 and STACA0001_RS03080
   KEGG R02019; MetaNetX MNXR104062

50. adenylate kinase (dGTP) (ADK9)
   AMP + dGTP ⇌ ADP + dGDP  (cytosol)
   Genes: 553212.3.395_17.peg

51. Deoxyguanylate Kinase (dGMP:ATP) (DGK1), EC 2.7.4.12, 2.7.4.13, 2.7.4.8
   ATP + dGMP ⇌ ADP + dGDP  (cytosol)
   Genes: (WP_002435146.1 or STACA0001_RS07900) or (WP_002435146.1 or STACA0001_RS07900)
   Rhea 12700; KEGG R02090; MetaNetX MNXR97320

52. Nucleoside-Diphosphate Kinase (ATP:dGDP) (NDPK5), EC 2.7.4.6
   ATP + dGDP ⇌ ADP + dGTP  (cytosol)
   Genes: STACA0001_RS05020 or WP_002433889.1
   Rhea 27693; KEGG R01857; MetaNetX MNXR96118

53. Ribonucleoside-Diphosphate Reductase (UDP) (RNDR4), EC 1.17.4.1
   Reduced thioredoxin + UDP → dUDP + H2O + Oxidized thioredoxin  (cytosol)
   Genes: STACA0001_RS03085 and STACA0001_RS03090 and STACA0001_RS03080
   KEGG R02018; MetaNetX MNXR104066

54. ribonucleoside-triphosphate reductase (ATP) (RNTR1), EC 1.17.4.2
   ATP + Reduced thioredoxin → dATP + H2O + Oxidized thioredoxin  (cytosol)
   Genes: STACA0001_RS09780
   KEGG R02014; MetaNetX MNXR104070

55. ribonucleoside-triphosphate reductase (GTP) (RNTR2), EC 1.17.4.2
   GTP + Reduced thioredoxin → dGTP + H2O + Oxidized thioredoxin  (cytosol)
   Genes: STACA0001_RS09780
   KEGG R02020; MetaNetX MNXR104073

56. Sulfate Adenylyltransferase (SADT), EC 2.7.7.4
   ATP + H+ + sulfate → 5-adenylyl sulfate(2-) + Diphosphate  (cytosol)
   Genes: 553212.3.125_11.peg or 553212.3.127_4.peg
   KEGG R00529; MetaNetX MNXR104240

57. Adenylyl-Sulfate Kinase (ADSK), EC 2.7.1.25
   5-adenylyl sulfate(2-) + ATP → ADP + H+ + Phosphoadenosine phosphosulfate  (cytosol)
   Genes: 553212.3.1952.peg
   Rhea 24155; KEGG R00509; MetaNetX MNXR95159

58. Thymidine Kinase (ATP:Thymidine) (TMDK1), EC 2.7.1.145, 2.7.1.21
   ATP + Thymidine → ADP + dTMP + H+  (cytosol)
   Genes: (STACA0001_RS08800 or WP_002435782.1) or WP_002436172.1
   KEGG R01567; MetaNetX MNXR104885

59. UMP Kinase (UMPK), EC 2.7.4.14, 2.7.4.22, 2.7.4.4
   ATP + UMP ⇌ ADP + UDP  (cytosol)
   Genes: (WP_002432905.1 or STACA0001_RS01935) or (WP_002435146.1 or STACA0001_RS07900)
   KEGG R00158; MetaNetX MNXR105118

60. Adenylosuccinate Synthase (ADSS), EC 6.3.4.4
   L-aspartate + GTP + IMP → N6-(1,2-Dicarboxyethyl)-AMP + GDP + 2 H+ + phosphate  (cytosol)
   Genes: 553212.3.1149.peg
   Rhea 15756; KEGG R01135; MetaNetX MNXR95495

61. ITPcytidine 5-phosphotransferase (CYTDK3), EC 2.7.4.14
   Cytidine + ITP(3-) → CMP + H+ + IDP(3-)  (cytosol)
   Genes: WP_002433890.1 or STACA0001_RS05060
   MetaNetX MNXR73711

62. Nucleoside-Diphosphate Kinase (ATP:IDP) (NDPK9), EC 2.7.4.6
   ATP + IDP(3-) ⇌ ADP + ITP(3-)  (cytosol)
   Genes: STACA0001_RS05020 or WP_002433889.1
   Rhea 30350; KEGG R00722; MetaNetX MNXR101941

63. Deoxyadenosine Kinase (DADNK), EC 2.7.1.145, 2.7.1.74, 2.7.1.76
   ATP + 2-deoxyadenosine → ADP + dAMP(2-) + H+  (cytosol)
   Genes: (STACA0001_RS03950 or STACA0001_RS03955) and (STACA0001_RS03950 or STACA0001_RS03955 or WP_002433144.1)
   Rhea 23455; KEGG R02089; MetaNetX MNXR97079

64. 5-Nucleotidase (dAMP) (NTD6), EC 3.1.3.5, 3.1.3.89
   dAMP(2-) + H2O → 2-deoxyadenosine + phosphate  (cytosol)
   Genes: STACA0001_RS03980
   Rhea 29374; KEGG R02088; MetaNetX MNXR102036

65. Guanylate Kinase (GMP:ATP) (GK1), EC 2.7.4.8
   ATP + GMP ⇌ ADP + GDP  (cytosol)
   Genes: (STACA0001_RS07900 or WP_002435146.1) or (STACA0001_RS07900 or WP_002435146.1)
   Rhea 20783; KEGG R00332; MetaNetX MNXR100144

66. GMP Reductase (GMPR), EC 1.7.1.7
   GMP + 2 H+ + NADPH → IMP + NADP+ + Ammonium  (cytosol)
   Genes: 553212.3.889.peg
   Rhea 17188; KEGG R01134; MetaNetX MNXR100382

67. IMP Dehydrogenase (IMPD), EC 1.1.1.205
   H2O + IMP + NAD+ → H+ + NADH + Xanthosine 5-phosphate  (cytosol)
   Genes: 553212.3.1243_19.peg
   Rhea 11711; KEGG R01130; MetaNetX MNXR100830

68. GMP Synthase (GMPS2), EC 6.3.5.2
   ATP + L-glutamine + H2O + Xanthosine 5-phosphate → AMP + L-glutamate + GMP + 2 H+ + Diphosphate  (cytosol)
   Genes: 553212.3.1242_17.peg
   Rhea 11683; KEGG R01231; MetaNetX MNXR100384

69. 5-Nucleotidase (GMP) (NTD9), EC 3.1.3.5
   GMP + H2O → Guanosine + phosphate  (cytosol)
   Genes: STACA0001_RS03980
   Rhea 27717; KEGG R01227; MetaNetX MNXR100381

70. Guanosine ribohydrolase (GNNUC), EC 3.2.2.1
   Guanosine + H2O → Guanine + D-ribose  (cytosol)
   Genes: STACA0001_RS08410
   MetaNetX MNXR69180

71. 5-Nucleotidase (XMP) (NTD10), EC 3.1.3.5
   H2O + Xanthosine 5-phosphate → phosphate + xanthosine  (cytosol)
   Genes: STACA0001_RS03980
   Rhea 28533; KEGG R02719; MetaNetX MNXR102029

72. Xanthosine hydrolase (XTSNH), EC 3.2.2.8
   H2O + xanthosine → D-ribose + Xanthine  (cytosol)
   Genes: STACA0001_RS08410
   MetaNetX MNXR70077

73. 5-Nucleotidase (dGMP) (NTD8), EC 3.1.3.5, 3.1.3.89
   dGMP + H2O → Deoxyguanosine + phosphate  (cytosol)
   Genes: STACA0001_RS03980
   Rhea 29382; KEGG R01968; MetaNetX MNXR102038

74. ATP:Deoxyguanosine 5-Phosphotransferase (r0456), EC 2.7.1.113
   ATP + Deoxyguanosine → ADP + dGMP + H+  (cytosol)
   Genes: ((STACA0001_RS03950 or STACA0001_RS03955) and (WP_002433144.1 or STACA0001_RS03955 or STACA0001_RS03950)) or (STACA0001_RS03955 or WP_002433144.1 or STACA0001_RS03950)
   MetaNetX MNXR1527

Genes: STACA0001_RS02200, STACA0001_RS07530, 553212.3.395_17.peg, STACA0001_RS01935, WP_002432905.1, WP_002433319.1, STACA0001_RS02295, STACA0001_RS09435, WP_002436006.1, WP_002433666.1, STACA0001_RS05140, 553212.3.1952.peg, 553212.3.1149.peg, STACA0001_RS08840, STACA0001_RS02450, WP_002433255.1, STACA0001_RS09750, WP_002436118.1, WP_002433890.1, STACA0001_RS05060, STACA0001_RS03950, STACA0001_RS03955, WP_002433144.1, WP_002435146.1, STACA0001_RS07900, STACA0001_RS11245, WP_002436838.1, WP_002435782.1, STACA0001_RS08800, WP_002436172.1, STACA0001_RS08905, STACA0001_RS08895, WP_002435504.1, WP_002435867.1, 553212.3.889.peg, 553212.3.1242_17.peg, STACA0001_RS08410, 553212.3.1243_19.peg, WP_002436128.1, STACA0001_RS05020, WP_002433889.1, 553212.3.1026_16.peg, STACA0001_RS03980, WP_002435239.1, STACA0001_RS03085, STACA0001_RS03080, STACA0001_RS03090, STACA0001_RS09780, 553212.3.125_11.peg, 553212.3.127_4.peg, 553212.3.993_20.peg